A KEGG organism pathway
Organism: Candidatus Karelsulcia muelleri DMIN (Prokaryotes > Bacteria > Bacteroidota > Karelsulcia)
Projected from a reference pathway through KEGG orthologs, so not all of it need apply to this organism.

## Reaction sequence 1
1) 3-Methyl-2-oxobutanoic acid + Acetyl-CoA => alpha-Isopropylmalate. alpha-Isopropylmalate + CoA <=> Acetyl-CoA + 3-Methyl-2-oxobutanoic acid + H2O (R01213, EC 2.3.3.13). Catalysed by 2-isopropylmalate synthase: DMIN_00410.
2) alpha-Isopropylmalate <=> (2R,3S)-3-Isopropylmalate. alpha-Isopropylmalate <=> 2-Isopropylmaleate + H2O (R03968, EC 4.2.1.33). Catalysed by 3-isopropylmalate/(R)-2-methylmalate dehydratase large subunit: DMIN_00400; 3-isopropylmalate/(R)-2-methylmalate dehydratase small subunit: DMIN_00390. Then: (2R,3S)-3-Isopropylmalate <=> 2-Isopropylmaleate + H2O (R04001, EC 4.2.1.33). Catalysed by 3-isopropylmalate/(R)-2-methylmalate dehydratase large subunit: DMIN_00400; 3-isopropylmalate/(R)-2-methylmalate dehydratase small subunit: DMIN_00390.
3) (2R,3S)-3-Isopropylmalate => 4-Methyl-2-oxopentanoate. (2R,3S)-3-Isopropylmalate + NAD+ <=> (2S)-2-Isopropyl-3-oxosuccinate + NADH + H+ (R04426, EC 1.1.1.85). Catalysed by 3-isopropylmalate dehydrogenase: DMIN_00380. Then: 4-Methyl-2-oxopentanoate + CO2 <=> (2S)-2-Isopropyl-3-oxosuccinate (R01652). Non-enzymatic.

## Reaction sequence 2
1) Pyruvate => (S)-2-Acetolactate. (S)-2-Acetolactate + CO2 <=> 2 Pyruvate (R00226, EC 2.2.1.6). Catalysed by acetolactate synthase I/II/III large subunit: DMIN_02590.
2) (S)-2-Acetolactate <=> 3-Hydroxy-3-methyl-2-oxobutanoic acid (R05071, EC 1.1.1.86). Catalysed by ketol-acid reductoisomerase: DMIN_02570.
3) 3-Hydroxy-3-methyl-2-oxobutanoic acid <=> (R)-2,3-Dihydroxy-3-methylbutanoate. (R)-2,3-Dihydroxy-3-methylbutanoate + NADP+ <=> 3-Hydroxy-3-methyl-2-oxobutanoic acid + NADPH + H+ (R04440, EC 1.1.1.86). Catalysed by ketol-acid reductoisomerase: DMIN_02570.
- Alternative to steps 2-3: (S)-2-Acetolactate => (R)-2,3-Dihydroxy-3-methylbutanoate. (R)-2,3-Dihydroxy-3-methylbutanoate + NADP+ <=> (S)-2-Acetolactate + NADPH + H+ (R04439, EC 1.1.1.86). Catalysed by ketol-acid reductoisomerase: DMIN_02570.
4) (R)-2,3-Dihydroxy-3-methylbutanoate => 3-Methyl-2-oxobutanoic acid. (R)-2,3-Dihydroxy-3-methylbutanoate <=> 3-Methyl-2-oxobutanoic acid + H2O (R04441, EC 4.2.1.9). Catalysed by dihydroxy-acid dehydratase: DMIN_02600.
5) 3-Methyl-2-oxobutanoic acid => L-Valine. L-Valine + 2-Oxoglutarate <=> 3-Methyl-2-oxobutanoic acid + L-Glutamate (R01214, EC 2.6.1.42). Catalysed by branched-chain amino acid aminotransferase: DMIN_00940.
6) New starting compound: 2-Oxobutanoate => (S)-2-Aceto-2-hydroxybutanoate. Pyruvate + 2-Oxobutanoate <=> (S)-2-Aceto-2-hydroxybutanoate + CO2 (R08648, EC 2.2.1.6). Catalysed by acetolactate synthase I/II/III large subunit: DMIN_02590.
7) (S)-2-Aceto-2-hydroxybutanoate <=> (R)-3-Hydroxy-3-methyl-2-oxopentanoate (R05069, EC 1.1.1.86). Catalysed by ketol-acid reductoisomerase: DMIN_02570.
8) (R)-3-Hydroxy-3-methyl-2-oxopentanoate <=> (R)-2,3-Dihydroxy-3-methylpentanoate. (R)-2,3-Dihydroxy-3-methylpentanoate + NADP+ <=> (R)-3-Hydroxy-3-methyl-2-oxopentanoate + NADPH + H+ (R05068, EC 1.1.1.86). Catalysed by ketol-acid reductoisomerase: DMIN_02570.
9) (R)-2,3-Dihydroxy-3-methylpentanoate => (S)-3-Methyl-2-oxopentanoic acid. (R)-2,3-Dihydroxy-3-methylpentanoate <=> (S)-3-Methyl-2-oxopentanoic acid + H2O (R05070, EC 4.2.1.9). Catalysed by dihydroxy-acid dehydratase: DMIN_02600.
10) (S)-3-Methyl-2-oxopentanoic acid => L-Isoleucine. L-Isoleucine + 2-Oxoglutarate <=> (S)-3-Methyl-2-oxopentanoic acid + L-Glutamate (R02199, EC 2.6.1.42). Catalysed by branched-chain amino acid aminotransferase: DMIN_00940.

## Reaction sequence 3 (genes listed for only part of it)
1) Pyruvate => (R)-2-Methylmalate. Reaction R07399. No gene is listed for this step.
2) (R)-2-Methylmalate => 2-Methylmaleate. (R)-2-Methylmalate <=> 2-Methylmaleate + H2O (R03896, EC 4.2.1.35). Catalysed by 3-isopropylmalate/(R)-2-methylmalate dehydratase large subunit: DMIN_00400; 3-isopropylmalate/(R)-2-methylmalate dehydratase small subunit: DMIN_00390.
3) 2-Methylmaleate => D-erythro-3-Methylmalate. 2-Methylmaleate + H2O <=> D-erythro-3-Methylmalate (R03898, EC 4.2.1.35). Catalysed by 3-isopropylmalate/(R)-2-methylmalate dehydratase large subunit: DMIN_00400; 3-isopropylmalate/(R)-2-methylmalate dehydratase small subunit: DMIN_00390.
4) D-erythro-3-Methylmalate => 2-Oxobutanoate. 2-Oxobutanoate + CO2 + NADH + H+ <=> D-erythro-3-Methylmalate + NAD+ (R00994, EC 1.1.1.85). Catalysed by 3-isopropylmalate dehydrogenase: DMIN_00380.

## Further reactions
- L-Threonine => 2-Oxobutanoate. L-Threonine <=> 2-Oxobutanoate + Ammonia (R00996, EC 4.3.1.19). Catalysed by threonine dehydratase: DMIN_02560.
- L-Leucine <=> 4-Methyl-2-oxopentanoate. L-Leucine + 2-Oxoglutarate <=> 4-Methyl-2-oxopentanoate + L-Glutamate (R01090, EC 2.6.1.42). Catalysed by branched-chain amino acid aminotransferase: DMIN_00940.

## Compounds on the reference map, across all species
Pyruvate; Acetyl-CoA; 2-Oxobutanoate; L-Leucine; 3-Methyl-2-oxobutanoic acid; L-Valine; L-Threonine; 4-Methyl-2-oxopentanoate; L-Isoleucine; (S)-3-Methyl-2-oxopentanoic acid; 2-Methylmaleate; alpha-Isopropylmalate; (R)-2-Methylmalate; 2-Isopropylmaleate; 3-Hydroxy-3-methyl-2-oxobutanoic acid; (2S)-2-Isopropyl-3-oxosuccinate; (R)-2,3-Dihydroxy-3-methylbutanoate; (2R,3S)-3-Isopropylmalate; (S)-2-Aceto-2-hydroxybutanoate; (R)-2,3-Dihydroxy-3-methylpentanoate; (S)-2-Acetolactate; D-erythro-3-Methylmalate; (R)-3-Hydroxy-3-methyl-2-oxopentanoate

This pathway is Valine, leucine and isoleucine biosynthesis - Candidatus Karelsulcia muelleri DMIN.
KEGG pathway smh00290
Class: Metabolism > Amino acid metabolism

## Modules complete in this genome
- Leucine biosynthesis, 2-oxoisovalerate => 2-oxoisocaproate (M00432)

## Related pathways
- Glycine, serine and threonine metabolism; Valine, leucine and isoleucine degradation; Pyruvate metabolism
